Organism: Rattus norvegicus (translated from human by orthology)
Modification: phosphorylation
Evidence: text mining, prediction, high-throughput screens or automatic expansion of pathway diagrams; not curated as such by hand; the effect may be indirect

Proteins and sites reported downstream:
- Fyn: Tyr420 [REACH; PMID 22355260]
- Ppp1r1b: Thr34 [REACH; PMID 20236221]

Upstream protein: Htr6
Protein name: 5-hydroxytryptamine receptor 6